IMP biosynthesis via salvage pathway in Lachancea mirantina

Class: Purine metabolism. Proteins placed by automatic annotation (unreviewed entries).

Other members. Genes: LAMI_0G10748G (A0A1G4KAX1)
